A KEGG organism pathway
Organism: Radiobacillus kanasensis (Prokaryotes > Bacteria > Bacilli > Radiobacillus)
Projected from a reference pathway through KEGG orthologs, so not all of it need apply to this organism.

Reactions:
* UDP-N-acetyl-alpha-D-glucosamine => UDP-N-acetyl-3-(1-carboxyvinyl)-D-glucosamine. Phosphoenolpyruvate + UDP-N-acetyl-alpha-D-glucosamine <=> UDP-N-acetyl-3-(1-carboxyvinyl)-D-glucosamine + Orthophosphate (R00660, EC 2.5.1.7). Catalysed by UDP-N-acetylglucosamine 1-carboxyvinyltransferase: murA (KO561_17340), KO561_17545.
* UDP-N-acetyl-3-(1-carboxyvinyl)-D-glucosamine => UDP-N-acetylmuramate. UDP-N-acetylmuramate + NAD+ <=> UDP-N-acetyl-3-(1-carboxyvinyl)-D-glucosamine + NADH + H+ (R03191, EC 1.3.1.98). Catalysed by UDP-N-acetylmuramate dehydrogenase: murB (KO561_01895).
* UDP-N-acetylmuramate => UDP-N-acetylmuramoyl-L-alanine. ATP + UDP-N-acetylmuramate + L-Alanine <=> ADP + Orthophosphate + UDP-N-acetylmuramoyl-L-alanine (R03193, EC 6.3.2.8). Catalysed by UDP-N-acetylmuramate--alanine ligase: murC (KO561_12735).
* UDP-N-acetylmuramoyl-L-alanine => UDP-N-acetylmuramoyl-L-alanyl-D-glutamate. ATP + UDP-N-acetylmuramoyl-L-alanine + D-Glutamate <=> ADP + Orthophosphate + UDP-N-acetylmuramoyl-L-alanyl-D-glutamate (R02783, EC 6.3.2.9). Catalysed by UDP-N-acetylmuramoylalanine--D-glutamate ligase: murD (KO561_08405).
* UDP-N-acetylmuramoyl-L-alanyl-gamma-D-glutamyl-L-lysine + D-Alanyl-D-alanine => UDPMurNAc(oyl-L-Ala-D-gamma-Glu-L-Lys-D-Ala-D-Ala). ATP + UDP-N-acetylmuramoyl-L-alanyl-gamma-D-glutamyl-L-lysine + D-Alanyl-D-alanine <=> ADP + Orthophosphate + UDPMurNAc(oyl-L-Ala-D-gamma-Glu-L-Lys-D-Ala-D-Ala) (R04573, EC 6.3.2.10). Catalysed by UDP-N-acetylmuramoyl-tripeptide--D-alanyl-D-alanine ligase: KO561_08395.
* UDPMurNAc(oyl-L-Ala-D-gamma-Glu-L-Lys-D-Ala-D-Ala) + di-trans,poly-cis-Undecaprenyl phosphate => MurAc(oyl-L-Ala-D-gamma-Glu-L-Lys-D-Ala-D-Ala)-diphospho-undecaprenol. UDPMurNAc(oyl-L-Ala-D-gamma-Glu-L-Lys-D-Ala-D-Ala) + di-trans,poly-cis-Undecaprenyl phosphate <=> UMP + MurAc(oyl-L-Ala-D-gamma-Glu-L-Lys-D-Ala-D-Ala)-diphospho-undecaprenol (R05629, EC 2.7.8.13). Catalysed by phospho-N-acetylmuramoyl-pentapeptide-transferase: mraY (KO561_08400).
* MurAc(oyl-L-Ala-D-gamma-Glu-L-Lys-D-Ala-D-Ala)-diphospho-undecaprenol => Undecaprenyl-diphospho-N-acetylmuramoyl-(N-acetylglucosamine)-L-alanyl-gamma-D-glutamyl-L-lysyl-D-alanyl-D-alanine. MurAc(oyl-L-Ala-D-gamma-Glu-L-Lys-D-Ala-D-Ala)-diphospho-undecaprenol + UDP-N-acetyl-alpha-D-glucosamine <=> Undecaprenyl-diphospho-N-acetylmuramoyl-(N-acetylglucosamine)-L-alanyl-gamma-D-glutamyl-L-lysyl-D-alanyl-D-alanine + UDP (R05662, EC 2.4.1.227). Catalysed by UDP-N-acetylglucosamine--N-acetylmuramyl-(pentapeptide) pyrophosphoryl-undecaprenol N-acetylglucosamine transferase: KO561_05435.
* UDP-N-acetylmuramoyl-L-alanyl-D-glutamate => UDP-N-acetylmuramoyl-L-alanyl-gamma-D-glutamyl-meso-2,6-diaminopimelate. ATP + UDP-N-acetylmuramoyl-L-alanyl-D-glutamate + meso-2,6-Diaminoheptanedioate <=> ADP + Orthophosphate + UDP-N-acetylmuramoyl-L-alanyl-gamma-D-glutamyl-meso-2,6-diaminopimelate (R02788, EC 6.3.2.13). Catalysed by UDP-N-acetylmuramoyl-L-alanyl-D-glutamate--2,6-diaminopimelate ligase: KO561_08390.
* UDP-N-acetylmuramoyl-L-alanyl-gamma-D-glutamyl-meso-2,6-diaminopimelate + D-Alanyl-D-alanine => UDP-N-acetylmuramoyl-L-alanyl-D-glutamyl-6-carboxy-L-lysyl-D-alanyl-D-alanine. ATP + UDP-N-acetylmuramoyl-L-alanyl-gamma-D-glutamyl-meso-2,6-diaminopimelate + D-Alanyl-D-alanine <=> ADP + Orthophosphate + UDP-N-acetylmuramoyl-L-alanyl-D-glutamyl-6-carboxy-L-lysyl-D-alanyl-D-alanine (R04617, EC 6.3.2.10). Catalysed by UDP-N-acetylmuramoyl-tripeptide--D-alanyl-D-alanine ligase: KO561_08395.
* UDP-N-acetylmuramoyl-L-alanyl-D-glutamyl-6-carboxy-L-lysyl-D-alanyl-D-alanine + di-trans,poly-cis-Undecaprenyl phosphate => Undecaprenyl-diphospho-N-acetylmuramoyl-L-alanyl-D-glutamyl-meso-2,6-diaminopimeloyl-D-alanyl-D-alanine. UDP-N-acetylmuramoyl-L-alanyl-D-glutamyl-6-carboxy-L-lysyl-D-alanyl-D-alanine + di-trans,poly-cis-Undecaprenyl phosphate <=> UMP + Undecaprenyl-diphospho-N-acetylmuramoyl-L-alanyl-D-glutamyl-meso-2,6-diaminopimeloyl-D-alanyl-D-alanine (R05630, EC 2.7.8.13). Catalysed by phospho-N-acetylmuramoyl-pentapeptide-transferase: mraY.
* Undecaprenyl-diphospho-N-acetylmuramoyl-L-alanyl-D-glutamyl-meso-2,6-diaminopimeloyl-D-alanyl-D-alanine => Undecaprenyl-diphospho-N-acetylmuramoyl-(N-acetylglucosamine)-L-alanyl-D-glutamyl-meso-2,6-diaminopimeloyl-D-alanyl-D-alanine. Undecaprenyl-diphospho-N-acetylmuramoyl-L-alanyl-D-glutamyl-meso-2,6-diaminopimeloyl-D-alanyl-D-alanine + UDP-N-acetyl-alpha-D-glucosamine <=> Undecaprenyl-diphospho-N-acetylmuramoyl-(N-acetylglucosamine)-L-alanyl-D-glutamyl-meso-2,6-diaminopimeloyl-D-alanyl-D-alanine + UDP (R05032, EC 2.4.1.227). Catalysed by UDP-N-acetylglucosamine--N-acetylmuramyl-(pentapeptide) pyrophosphoryl-undecaprenol N-acetylglucosamine transferase: KO561_05435.
* UDP-N-acetyl-3-(1-carboxyvinyl)-D-glucosamine => UDP-N-acetylmuramate. UDP-N-acetylmuramate + NADP+ <=> UDP-N-acetyl-3-(1-carboxyvinyl)-D-glucosamine + NADPH + H+ (R03192, EC 1.3.1.98). Catalysed by UDP-N-acetylmuramate dehydrogenase: murB.
* D-Alanine <=> D-Alanyl-D-alanine. ATP + 2 D-Alanine <=> ADP + Orthophosphate + D-Alanyl-D-alanine (R01150, EC 6.3.2.4). Catalysed by D-alanine-D-alanine ligase: ddlA (KO561_01810).
* trans,trans-Farnesyl diphosphate => di-trans,poly-cis-Undecaprenyl diphosphate. trans,trans-Farnesyl diphosphate + 8 Isopentenyl diphosphate <=> di-trans,poly-cis-Undecaprenyl diphosphate + 8 Diphosphate (R06447, EC 2.5.1.31). Catalysed by undecaprenyl diphosphate synthase: KO561_09030.
* di-trans,poly-cis-Undecaprenyl diphosphate => di-trans,poly-cis-Undecaprenyl phosphate. di-trans,poly-cis-Undecaprenyl diphosphate + H2O <=> di-trans,poly-cis-Undecaprenyl phosphate + Orthophosphate (R05627, EC 3.6.1.27). Catalysed by undecaprenyl-diphosphatase: KO561_05080, KO561_06325.

Other genes on the map:
* KO561_10165: PBP1A family penicillin-binding protein [K05366; EC 2.4.99.28, 3.4.16.4]
* KO561_06075: PBP1A family penicillin-binding protein [K12555; EC 2.4.99.28, 3.4.16.4]
* KO561_17615: PBP1A family penicillin-binding protein [K21464; EC 2.4.99.28, 3.4.16.4]
* KO561_08380: penicillin-binding protein [K08724]
* KO561_08385: stage V sporulation protein D [K08384]
* KO561_11210: penicillin-binding protein 2 [K21465]
* KO561_00060: D-alanyl-D-alanine carboxypeptidase [K07258; EC 3.4.16.4]
* KO561_10665: D-alanyl-D-alanine carboxypeptidase [K07258; EC 3.4.16.4]
* vanY (KO561_04305): VanY-A/VanY-F/VanY-M family D-Ala-D-Ala carboxypeptidase [K07260; EC 3.4.17.14]
* KO561_05825: M15 family metallopeptidase [K07260; EC 3.4.17.14]
* KO561_12670: penicillin-binding protein [K03693]

Name of this pathway: Peptidoglycan biosynthesis - Radiobacillus kanasensis
KEGG pathway rax00550
Class: Metabolism > Glycan biosynthesis and metabolism

Peptidoglycan is a macromolecule made of long aminosugar strands cross-linked by short peptides. It forms the cell wall in bacteria surrounding the cytoplasmic membrane. The glycan strands are typically comprised of repeating N-acetylglucosamine (GlcNAc) and N-acetylmuramic acid (MurNAc) disaccharides. Each MurNAc is linked to a peptide of three to five amino acid residues. Disaccharide subunits are first assembled on the cytoplasmic side of the bacterial membrane on a polyisoprenoid anchor (lipid I and II). Polymerization of disaccharide subunits by transglycosylases and cross-linking of glycan strands by transpeptidases occur on the other side of the membrane. Bacterial cell wall biosynthesis inhibitors form a major class of antibiotics.
